One subsystem of Gut microbiome atlas model msp_1992, a genome-scale metabolic model of unclassified Bacteroides (metagenomic species pangenome msp_1992): 5 reactions.
The model file names no subsystems; reactions are grouped by the subsystem or pathway that their identifiers have in BiGG, VMH, KEGG or MetaCyc, so a group may be only a fragment of its pathway.

1. beta-D-Galactosyl-1,4-beta-D-glucosylceramide galactohydrolase, EC 3.2.1.23
   H2O + LacCer -> beta D-Galactose + Glucocerebroside  (cytosol)

2. Acylneuraminyl hydrolase, EC 3.2.1.18
   H2O + GM4 -> Neu5Ac + Cerebroside  (cytosol)

3. Sulfatide sulfohydrolase, EC 3.1.6.1, 3.1.6.8
   H2O + Sulfatide -> Sulfate + H+ + Cerebroside  (cytosol)

4. beta-D-Galactosyl-1,4-beta-D-glucosylceramide galactohydrolase, EC 3.2.1.23
   H2O + LacCer -> Galactose + Glucocerebroside  (cytosol)

5. Digalactosylceramide galactohydrolase, EC 3.2.1.22
   H2O + Digalactosylceramide -> Galactose + Cerebroside  (cytosol)

Subsystem: Sphingolipid metabolism